Organism: Actinomadura rubrisoli. Proteins placed by automatic annotation (unreviewed entries).

Sub-pathway: D-glyceraldehyde 3-phosphate and beta-D-fructose 6-phosphate from D-ribose 5-phosphate and D-xylulose 5-phosphate (non-oxidative stage)
Step 2 of 3: transaldolase (EC 2.2.1.2). Genes: tal (E1298_40155, A0A4R5A521)
  D-sedoheptulose 7-phosphate + D-glyceraldehyde 3-phosphate = D-erythrose 4-phosphate + beta-D-fructose 6-phosphate [RHEA:17053]

Sub-pathway: D-ribulose 5-phosphate from D-glucose 6-phosphate (oxidative stage)
Step 1 of 3: glucose-6-phosphate dehydrogenase (NADP(+)) (EC 1.1.1.49); glucose-6-phosphate dehydrogenase [NAD(P)(+)] (EC 1.1.1.363). Genes: zwf (E1298_24635, A0A4R5B7P3)
  D-glucose 6-phosphate + NADP(+) = 6-phospho-D-glucono-1,5-lactone + NADPH + H(+) [RHEA:15841]
Step 2 of 3: 6-phosphogluconolactonase (EC 3.1.1.31). Genes: pgl (E1298_24645, A0A4R5B6Z2)
  6-phospho-D-glucono-1,5-lactone + H2O = 6-phospho-D-gluconate + H(+) [RHEA:12556]
Step 3 of 3: phosphogluconate dehydrogenase (NADP(+)-dependent, decarboxylating) (EC 1.1.1.44). Genes: gndA (E1298_18550, A0A4R5BGH8)
  6-phospho-D-gluconate + NADP(+) = D-ribulose 5-phosphate + CO2 + NADPH [RHEA:10116]

Pathway: pentose phosphate pathway (carbohydrate degradation) in Actinomadura rubrisoli.
